Lipoic acid metabolism - Mycoplasma feriruminatoris
KEGG pathway mfer00785
Organism: Mycoplasma feriruminatoris (Prokaryotes > Bacteria > Mycoplasmatota > Mycoplasma)
The steps and any description are KEGG's general ones. This genome's genes are matched to them by orthology.
Class: Metabolism > Metabolism of cofactors and vitamins

## Pyruvate oxidation, pyruvate => acetyl-CoA (module M00307, complete in this genome)
(1) Pyruvate + Thiamin diphosphate => 2-(alpha-Hydroxyethyl)thiamine diphosphate. Pyruvate + Thiamin diphosphate <=> 2-(alpha-Hydroxyethyl)thiamine diphosphate + CO2 (R00014, EC 1.2.4.1). Catalysed by pyruvate dehydrogenase E1 component subunit alpha: pdhA (D500_00680); pyruvate dehydrogenase E1 component subunit beta: pdhB (D500_00679).
(2) 2-(alpha-Hydroxyethyl)thiamine diphosphate + Enzyme N6-(lipoyl)lysine <=> [Dihydrolipoyllysine-residue acetyltransferase] S-acetyldihydrolipoyllysine + Thiamin diphosphate (R03270, EC 1.2.4.1). Catalysed by pyruvate dehydrogenase E1 component subunit alpha: pdhA; pyruvate dehydrogenase E1 component subunit beta: pdhB.
(3) [Dihydrolipoyllysine-residue acetyltransferase] S-acetyldihydrolipoyllysine => Acetyl-CoA + Enzyme N6-(dihydrolipoyl)lysine. Acetyl-CoA + Enzyme N6-(dihydrolipoyl)lysine <=> CoA + [Dihydrolipoyllysine-residue acetyltransferase] S-acetyldihydrolipoyllysine (R02569, EC 2.3.1.12). Catalysed by pyruvate dehydrogenase E2 component (dihydrolipoyllysine-residue acetyltransferase): pdhC (D500_00678).
  Alternative to steps 1-3: Pyruvate => Acetyl-CoA. Pyruvate + CoA + NAD+ <=> Acetyl-CoA + CO2 + NADH + H+ (R00209, EC 1.2.1.104). Catalysed by pyruvate dehydrogenase E1 component subunit alpha: pdhA; pyruvate dehydrogenase E1 component subunit beta: pdhB; dihydrolipoyl dehydrogenase: D500_00411, lpdA (D500_00677); pyruvate dehydrogenase E2 component (dihydrolipoyllysine-residue acetyltransferase): pdhC.
(4) Enzyme N6-(dihydrolipoyl)lysine <=> Enzyme N6-(lipoyl)lysine. Enzyme N6-(dihydrolipoyl)lysine + NAD+ <=> Enzyme N6-(lipoyl)lysine + NADH + H+ (R07618, EC 1.8.1.4). Catalysed by dihydrolipoyl dehydrogenase: D500_00411, lpdA.

## Further reactions
  Dihydrolipoylprotein <=> Lipoylprotein. Dihydrolipoylprotein + NAD+ <=> Lipoylprotein + NADH + H+ (R03815, EC 1.8.1.4). Catalysed by dihydrolipoyl dehydrogenase: D500_00411, lpdA.
  (R)-Lipoate => Lipoyl-AMP. ATP + (R)-Lipoate <=> Diphosphate + Lipoyl-AMP (R07770, EC 6.3.1.20). Catalysed by lipoate---protein ligase: D500_00437, D500_00681.
  Octanoic acid => [Lipoyl-carrier protein E2]-N6-octanoyl-L-lysine. ATP + Octanoic acid + Lipoyl-carrier protein E2 <=> [Lipoyl-carrier protein E2]-N6-octanoyl-L-lysine + AMP + Diphosphate (R12429, EC 6.3.1.20). Catalysed by lipoate---protein ligase: D500_00437, D500_00681.
  (R)-Lipoate => Lipoylprotein. ATP + (R)-Lipoate + Glycine cleavage system H <=> Lipoylprotein + AMP + Diphosphate (R12433, EC 6.3.1.20). Catalysed by lipoate---protein ligase: D500_00437, D500_00681.
  Dihydrolipoate => Dihydrolipoyl-AMP. ATP + Dihydrolipoate <=> Dihydrolipoyl-AMP + Diphosphate (R12434). Catalysed by lipoate---protein ligase: D500_00437, D500_00681.
  (R)-Lipoate => Enzyme N6-(lipoyl)lysine. ATP + (R)-Lipoate + Lipoyl-carrier protein E2 <=> Enzyme N6-(lipoyl)lysine + AMP + Diphosphate (R12449, EC 6.3.1.20). Catalysed by lipoate---protein ligase: D500_00437, D500_00681.

## Compounds on the reference map, across all species
CO2; Ammonia; Pyruvate; Acetyl-CoA; 2-Oxoglutarate; Glycine; Thiamin diphosphate; Succinyl-CoA; Tetrahydrofolate; 3-Methyl-2-oxobutanoic acid; 5,10-Methylenetetrahydrofolate; 4-Methyl-2-oxopentanoate; 2-Oxoadipate; Glutaryl-CoA; 2-Methylpropanoyl-CoA; (S)-3-Methyl-2-oxopentanoic acid; [Protein]-S8-aminomethyldihydrolipoyllysine; Octanoyl-CoA; Lipoylprotein; Dihydrolipoate; 3-Methylbutanoyl-CoA; Dihydrolipoylprotein; 2-(alpha-Hydroxyethyl)thiamine diphosphate; 3-Carboxy-1-hydroxypropyl-ThPP; Octanoyl-[acp]; [Dihydrolipoyllysine-residue succinyltransferase] S-glutaryldihydrolipoyllysine; Octanoic acid; Enzyme N6-(lipoyl)lysine; Enzyme N6-(dihydrolipoyl)lysine; 3-Methyl-1-hydroxybutyl-ThPP; [Dihydrolipoyllysine-residue (2-methylpropanoyl)transferase] S-(3-methylbutanoyl)dihydrolipoyllysine; 2-Methyl-1-hydroxypropyl-ThPP; [Dihydrolipoyllysine-residue (2-methylpropanoyl)transferase] S-(2-methylpropanoyl)dihydrolipoyllysine; 2-Methyl-1-hydroxybutyl-ThPP; [Dihydrolipoyllysine-residue (2-methylpropanoyl)transferase] S-(2-methylbutanoyl)dihydrolipoyllysine; (S)-2-Methylbutanoyl-CoA; Lipoyl-AMP; (R)-Lipoate; [Dihydrolipoyllysine-residue succinyltransferase] S-succinyldihydrolipoyllysine; [Dihydrolipoyllysine-residue acetyltransferase] S-acetyldihydrolipoyllysine; [Glycine cleavage system H]-N6-octanoyl-L-lysine; [Lipoyl-carrier protein E2]-N6-octanoyl-L-lysine; Dihydrolipoyl-AMP; 4-Carboxy-1-hydroxybutyryl-ThPP

## Modules complete in this genome
  Pyruvate oxidation, pyruvate => acetyl-CoA (M00307)

## Related pathways
  Citrate cycle (TCA cycle); Glycine, serine and threonine metabolism; Valine, leucine and isoleucine degradation; Pyruvate metabolism
